Mureine biosynthesis in Plantibacter sp. PA-3-X8

Genome GCF_003856975.1 (Actinomycetota); 11 of 11 orthologous groups present.

- MurA, UDP-N-acetylglucosamine enolpyruvyl transferase (COG0766; EC 2.5.1.7): EAO79_RS11750 (WP_124769084.1, 456 aa), EAO79_RS15270 (WP_124769494.1, 519 aa)
  phosphoenolpyruvate + UDP-N-acetyl-alpha-D-glucosamine = UDP-N-acetyl-3-O-(1-carboxyvinyl)-alpha-D-glucosamine + phosphate
- MurB, UDP-N-acetylmuramate dehydrogenase (COG0812; 1.3.1.98): EAO79_RS00365 (WP_124767360.1, 378 aa)
  UDP-N-acetyl-alpha-D-muramate + NADP(+) = UDP-N-acetyl-3-O-(1-carboxyvinyl)-alpha-D-glucosamine + NADPH + H(+)
- MurC, UDP-N-acetylmuramate-alanine ligase (COG0773; EC 6.3.2.8): EAO79_RS14550 (WP_124769399.1, 470 aa)
  UDP-N-acetyl-alpha-D-muramate + L-alanine + ATP = UDP-N-acetyl-alpha-D-muramoyl-L-alanine + ADP + phosphate + H(+)
- MurD, UDP-N-acetylmuramoylalanine-D-glutamate ligase (COG0771; EC 6.3.2.9): EAO79_RS14565 (WP_124769402.1, 503 aa)
  UDP-N-acetyl-alpha-D-muramoyl-L-alanine + D-glutamate + ATP = UDP-N-acetyl-alpha-D-muramoyl-L-alanyl-D-glutamate + ADP + phosphate + H(+)
- MurE, UDP-N-acetylmuramyl tripeptide synthase (COG0769; EC 6.3.2.13): EAO79_RS13475 (WP_079705878.1, 420 aa), EAO79_RS14580 (WP_241160896.1, 514 aa)
  UDP-N-acetyl-alpha-D-muramoyl-L-alanyl-D-glutamate + meso-2,6-diaminopimelate + ATP = UDP-N-acetyl-alpha-D-muramoyl-L-alanyl-gamma-D-glutamyl-meso-2,6-diaminopimelate + ADP + phosphate + H(+)
- MurF, UDP-N-acetylmuramyl pentapeptide synthase (COG0770; EC 6.3.2.10): EAO79_RS14575 (WP_124769403.1, 468 aa)
  UDP-N-acetyl-alpha-D-muramoyl-L-alanyl-gamma-D-glutamyl-L-lysine + D-alanyl-D-alanine + ATP = UDP-N-acetyl-alpha-D-muramoyl-L-alanyl-gamma-D-glutamyl-L-lysyl-D-alanyl-D-alanine + ADP + phosphate + H(+)
- Rfe, UDP-N-acetylmuramyl pentapeptide phosphotransferase/UDP-N-acetylglucosamine-1-phosphate transferase (COG0472; EC 2.7.8.13): EAO79_RS14570 (WP_079706018.1, 365 aa), EAO79_RS16115 (WP_079707192.1, 421 aa), EAO79_RS16125 (WP_124769588.1, 328 aa)
  UDP-N-acetyl-alpha-D-muramoyl-L-alanyl-gamma-D-glutamyl-L-lysyl-D-alanyl-D-alanine + di-trans,octa-cis-undecaprenyl phosphate = Mur2Ac(oyl-L-Ala-gamma-D-Glu-L-Lys-D-Ala-D-Ala)-di-trans,octa-cis-undecaprenyl diphosphate + UMP
- MurG, UDP-N-acetylglucosamine:LPS N-acetylglucosamine transferase (COG0707; EC 2.4.1.227): EAO79_RS07475 (WP_124768585.1, 487 aa), EAO79_RS14555 (WP_124769400.1, 365 aa)
  Mur2Ac(oyl-L-Ala-gamma-D-Glu-L-Lys-D-Ala-D-Ala)-di-trans,octa-cis-undecaprenyl diphosphate + UDP-N-acetyl-alpha-D-glucosamine = beta-D-GlcNAc-(1->4)-Mur2Ac(oyl-L-Ala-gamma-D-Glu-L-Lys-D-Ala-D-Ala)-di-trans,octa-cis-undecaprenyl diphosphate + UDP + H(+)
- MurI, Glutamate racemase (COG0796; EC 5.1.1.3): EAO79_RS11340 (WP_124769036.1, 273 aa)
  L-glutamate = D-glutamate
- DdlA, D-alanine-D-alanine ligase (COG1181; EC 6.3.2.4): EAO79_RS11765 (WP_124769086.1, 363 aa)
  2 D-alanine + ATP = D-alanyl-D-alanine + ADP + phosphate + H(+)
- Alr, Alanine racemase (COG0787; EC 5.1.1.1): EAO79_RS09485 (WP_241161031.1, 383 aa)
  L-alanine = D-alanine
